oleate biosynthesis I (plants)

Organism: Zea mays M162W
Source: MaizeGDB_E2P2_M162W E2P2 pathway table (computationally predicted pathway/genome database)

Identifier: PWY-5147
Synonyms: stearoyl-ACP desaturation pathway
Pathway class: Oleate Biosynthesis
Linked pathways: a stearoyl-[acp] -> stearate biosynthesis II (bacteria and plants)
Evidence in the reference record: computational

Summary (from the reference record of this pathway):
In most plants, the primary products of the fatty acid biosynthesis pathway (fatty acid elongation -- saturated) are palmitoyl-ACP (16:0-ACP) and stearoyl-ACP (18:0-ACP) which give rise to the two commonly found saturated fatty acids palmitate (16:0) and stearate (18:0) respectively. In addition to saturated fatty acids, plants also produce a large amount of unsaturated fatty acids such as 16:1, 16:2, 16:3, 18:1, 18:2, and 18:3. Stearoyl-ACP desaturase (a delta9 desaturase) is ubiquitous to plants. It introduces the first double bond to stearoyl-ACP in generating oleoyl-ACP (18:1-ACP) which gives rise to oleate (18:1), the most common mono-unsaturated fatty acid. After free oleate and palmitate have been incorporated into lipids, additional double bounds are inserted to give rise to 16:1, 16:2, 16:3, 18:2, and 18:3 unsaturated fatty acids (glycolipid desaturation, phospholipid desaturation).

Reactions in order:
1. a stearoyl-[acp] + 2 reduced ferredoxin [iron-sulfur] cluster + dioxygen + 2 H+ => an oleoyl-[acp] + 2 oxidized ferredoxin [iron-sulfur] cluster + 2 H2O (EC 1.14.19.2; RXN-7903)
   enzyme: stearoyl-[acyl-carrier-protein] 9-desaturase, encoded by Zm00033ab026370, Zm00033ab027830, Zm00033ab090230, Zm00033ab151360, Zm00033ab169180, Zm00033ab191190, Zm00033ab238420, Zm00033ab337400, Zm00033ab386080, Zm00033ab387530, Zm00033ab437490, Zm00033ab445620
2. an oleoyl-[acp] + H2O => a soluble [acyl-carrier protein] + oleate + H+ (EC 3.1.2.14; 3.1.2.14-RXN)
   enzyme: oleoyl-[acyl-carrier-protein] hydrolase, encoded by Zm00033ab024350, Zm00033ab024360, Zm00033ab099760, Zm00033ab107830, Zm00033ab153180, Zm00033ab200180, Zm00033ab287280, Zm00033ab294180, Zm00033ab336930, Zm00033ab337260, Zm00033ab399260, Zm00033ab407960, Zm00033ab458540
3. oleate + coenzyme A + ATP => oleoyl-CoA + AMP + diphosphate (EC 6.2.1.3; RXN-9644)
   enzyme: long-chain-fatty-acid--CoA ligase, encoded by Zm00033ab087290, Zm00033ab098690, Zm00033ab124960, Zm00033ab161360, Zm00033ab165990, Zm00033ab166130, Zm00033ab167570, Zm00033ab208040, Zm00033ab208830, Zm00033ab213170, Zm00033ab214380, Zm00033ab341900, Zm00033ab398370, Zm00033ab428220, Zm00033ab431370, Zm00033ab435320, Zm00033ab441640, Zm00033ab459420

Genes (43): Zm00033ab026370, Zm00033ab027830, Zm00033ab090230, Zm00033ab151360, Zm00033ab169180, Zm00033ab191190, Zm00033ab238420, Zm00033ab337400, Zm00033ab386080, Zm00033ab387530, Zm00033ab437490, Zm00033ab445620, Zm00033ab024350, Zm00033ab024360, Zm00033ab099760, Zm00033ab107830, Zm00033ab153180, Zm00033ab200180, Zm00033ab287280, Zm00033ab294180, Zm00033ab336930, Zm00033ab337260, Zm00033ab399260, Zm00033ab407960, Zm00033ab458540, Zm00033ab087290, Zm00033ab098690, Zm00033ab124960, Zm00033ab161360, Zm00033ab165990, Zm00033ab166130, Zm00033ab167570, Zm00033ab208040, Zm00033ab208830, Zm00033ab213170, Zm00033ab214380, Zm00033ab341900, Zm00033ab398370, Zm00033ab428220, Zm00033ab431370, Zm00033ab435320, Zm00033ab441640, Zm00033ab459420
